Isoquinoline alkaloid biosynthesis in Caenorhabditis briggsae
Subsystem of Path2Models BMID000000141088, a genome-scale metabolic model of Caenorhabditis briggsae. It holds 5 reactions and 6 genes.
The model assigns no subsystems; reactions are grouped by the KEGG pathway of their KEGG reaction, so a group may be only a fragment of its pathway. Arrows are two-way because the pipeline did not curate directions.

reaction | equation | compartment | EC | gene rule | PMID
L-tyrosine:2-oxoglutarate aminotransferase | 2-oxoglutarate + L-tyrosine zwitterion ⇌ 3-(4-hydroxyphenyl)pyruvate + L-glutamate | intracellular | 2.6.1.1, 2.6.1.5, 2.6.1.57, 2.6.1.9 | CBG07591 or CBG05011 or CBG16248 or CBG22238 | -
L-Tyrosine:oxygen oxidoreductase (deaminating) | H(+) + H2O + dioxygen + L-tyrosine zwitterion ⇌ H(+) + NH4(+) + 3-(4-hydroxyphenyl)pyruvate + hydrogen peroxide | intracellular | 1.4.3.2 | CBG05011 or CBG07591 or CBG16248 or CBG22238 | -
L-tyrosine carboxy-lyase (tyramine-forming) | H(+) + L-tyrosine zwitterion ⇌ CO(2) + tyramine | intracellular | 4.1.1.25, 4.1.1.28 | CBG00668 | -
3,4-Dihydroxy-L-phenylalanine carboxy-lyase | H(+) + L-dopa zwitterion ⇌ CO(2) + dopamine | intracellular | 4.1.1.25, 4.1.1.28 | CBG00668 | -
1,2-Benzenediol:oxygen oxidoreductase | dioxygen + 2 L-tyrosine zwitterion ⇌ 2 L-dopa zwitterion | intracellular | 1.10.3.1, 1.14.18.1 | CBG07026 | -

Genes: CBG07591, CBG05011, CBG16248, CBG22238, CBG00668, CBG07026